Protoheme biosynthesis in Cerasibacillus quisquiliarum

Class: Porphyrin-containing compound metabolism. Proteins placed by automatic annotation (unreviewed entries).

Member: coproporphyrinogen III oxidase (coproporphyrin-forming) (EC 1.3.3.15). Genes: hemY (CQU01_09490, A0A511UY58)
  coproporphyrinogen III + 3 O2 = coproporphyrin III + 3 H2O2 [RHEA:43436]
Member: coproporphyrin ferrochelatase (EC 4.99.1.9). Genes: hemH (CQU01_09500, A0A511V051)
  Fe-coproporphyrin III + 2 H(+) = coproporphyrin III + Fe(2+) [RHEA:49572]
